Pathway: Thiamine metabolism - Drosophila melanogaster (fruit fly)
KEGG pathway dme00730
Organism: Drosophila melanogaster (fruit fly) (Eukaryotes > Animals > Insects > Diptera)
Genes are placed on KEGG's reference pathway by orthology. The organism may not use every step.
Class: Metabolism > Metabolism of cofactors and vitamins

Reactions:
* Thiamin monophosphate => Thiamine. Thiamin monophosphate + H2O <=> Thiamine + Orthophosphate (R02135, EC 3.1.3.1, 3.1.3.2). Catalysed by alkaline phosphatase: Alp10 (Dmel_CG10592), Alp5 (Dmel_CG10827), Alp4 (Dmel_CG1462), Alp12 (Dmel_CG16771), Alp6 (Dmel_CG1809), Alp8 (Dmel_CG3264), Alp2 (Dmel_CG3290), Alp7 (Dmel_CG3292), Alp9 (Dmel_CG5150), Alp13 (Dmel_CG5361), Alp1 (Dmel_CG5656), Alp11 (Dmel_CG8105), phu (Dmel_CG8147); low molecular weight phosphotyrosine protein phosphatase: Argp (Dmel_CG31469), Dmel_CG33747, primo-1 (Dmel_CG33748).
* Thiamine => Thiamin diphosphate. ATP + Thiamine <=> AMP + Thiamin diphosphate (R00619, EC 2.7.6.2). Catalysed by thiamine pyrophosphokinase: CG14721 (Dmel_CG14721).
* Thiamin diphosphate => Thiamin monophosphate. Thiamin diphosphate + H2O <=> Thiamin monophosphate + Orthophosphate (R00615, EC 3.6.1.15). Catalysed by nucleoside-triphosphatase: CG10581 (Dmel_CG10581).
* Thiamin diphosphate => Thiamin triphosphate. Thiamin diphosphate + ADP <=> Thiamin triphosphate + AMP (R11319, EC 2.7.4.3). Catalysed by adenylate kinase: Ak1 (Dmel_CG17146), Ak2 (Dmel_CG3140).
* [Enzyme]-cysteine + L-Cysteine => [Enzyme]-S-sulfanylcysteine. [Enzyme]-cysteine + L-Cysteine <=> [Enzyme]-S-sulfanylcysteine + L-Alanine (R07460, EC 2.8.1.7). Catalysed by cysteine desulfurase: Nfs1 (Dmel_CG12264).

Compounds on the reference map, across all species:
NAD+; Pyridoxal phosphate; Pyruvate; Glycine; Thiamin diphosphate; L-Tyrosine; L-Cysteine; D-Glyceraldehyde 3-phosphate; Thiamine; Thiamin monophosphate; 4-Amino-5-hydroxymethyl-2-methylpyrimidine; Thiamine acetic acid; Thiamin triphosphate; Aminoimidazole ribotide; 5-(2-Hydroxyethyl)-4-methylthiazole; 4-Methyl-5-(2-phosphooxyethyl)thiazole; 4-Amino-2-methyl-5-(phosphooxymethyl)pyrimidine; 4-Amino-5-hydroxymethyl-2-methylpyrimidine diphosphate; Thiamine aldehyde; 1-Deoxy-D-xylulose 5-phosphate; Iminoglycine; Sulfur-carrier protein; [Enzyme]-cysteine; [Enzyme]-S-sulfanylcysteine; Adenylyl-[sulfur-carrier protein]; Thiocarboxy-[sulfur-carrier protein]; N-Formyl-4-amino-5-aminomethyl-2-methylpyrimidine; 2-[(2R,5Z)-2-Carboxy-4-methylthiazol-5(2H)-ylidene]ethyl phosphate; 2-(2-Carboxy-4-methylthiazol-5-yl)ethyl phosphate; 4-Amino-5-aminomethyl-2-methylpyrimidine; ADP-5-ethyl-4-methylthiazole-2-carboxylate

Related pathways:
* Glycolysis / Gluconeogenesis; Purine metabolism; Glycine, serine and threonine metabolism; Cysteine and methionine metabolism; Phenylalanine, tyrosine and tryptophan biosynthesis; Vitamin B6 metabolism

References:
* Kawasaki Y et al. Biosynthesis of hydroxymethylpyrimidine pyrophosphate in Saccharomyces cerevisiae. Curr Genet 47:156-62 (2005) doi:10.1007/s00294-004-0557-x
* Park JH et al. Biosynthesis of the thiazole moiety of thiamin pyrophosphate (vitamin B1). Biochemistry 42:12430-8 (2003) doi:10.1021/bi034902z
* Begley TP et al. Thiamin biosynthesis: still yielding fascinating biological chemistry. Biochem Soc Trans 40:555-60 (2012) doi:10.1042/BST20120084
* Wightman R and Meacock PA. The THI5 gene family of Saccharomyces cerevisiae: distribution of homologues among the hemiascomycetes and functional redundancy in the aerobic biosynthesis of thiamin from pyridoxine. Microbiology 149:1447-60 (2003) doi:10.1099/mic.0.26194-0
* Chatterjee A et al. Saccharomyces cerevisiae THI4p is a suicide thiamine thiazole synthase. Nature 478:542-6 (2011) doi:10.1038/nature10503
* Jurgenson CT et al. The structural and biochemical foundations of thiamin biosynthesis. Annu Rev Biochem 78:569-603 (2009) doi:10.1146/annurev.biochem.78.072407.102340
